Heparan sulfate biosynthesis in Bicyclus anynana

Class: Glycan metabolism. Proteins placed by automatic annotation (unreviewed entries).

Member: protein xylosyltransferase (EC 2.4.2.26). Genes: LOC112051647 (A0A6J1NEI3)
  L-seryl-[protein] + UDP-alpha-D-xylose = 3-O-(beta-D-xylosyl)-L-seryl-[protein] + UDP + H(+) [RHEA:50192]
